# Lpar6
Organism: Rattus norvegicus (translated from human by orthology)
Identifier: Q4G072
Protein name: Lysophosphatidic acid receptor 6

Regulation collected from pathway and interaction resources:
1. Signalling regulators without a cited paper, each activates Lpar6: A6HND0, Agt, Avp, Azi2, Naa25, Napsa, Nckap1, Osgepl1 [KEGG]
2. Foxp3 regulates transcription of Lpar6 [HTRIdb; PMID 20554955]